# RNA biosynthesis > RNA polymerase II-dependent transcription > transcription co-activation > MEDIATOR complex > head module

Organism: Tarenaya hassleriana
Source: MapMan bin assignment (PLAZA 5.0)

RNA biosynthesis > RNA polymerase II-dependent transcription > transcription co-activation > MEDIATOR complex > head module > component MED6 (1):
THA.LOC104805924

RNA biosynthesis > RNA polymerase II-dependent transcription > transcription co-activation > MEDIATOR complex > head module > component MED30 (1):
THA.LOC104798944

RNA biosynthesis > RNA polymerase II-dependent transcription > transcription co-activation > MEDIATOR complex > head module > component MED8 (1):
THA.LOC104800314

RNA biosynthesis > RNA polymerase II-dependent transcription > transcription co-activation > MEDIATOR complex > head module > component MED11 (1):
- THA.LOC104822382

RNA biosynthesis > RNA polymerase II-dependent transcription > transcription co-activation > MEDIATOR complex > head module > component MED17 (1):
- THA.LOC104799647

RNA biosynthesis > RNA polymerase II-dependent transcription > transcription co-activation > MEDIATOR complex > head module > component MED18 (1):
THA.LOC104824882

RNA biosynthesis > RNA polymerase II-dependent transcription > transcription co-activation > MEDIATOR complex > head module > component MED19 (4):
THA.LOC104799143 THA.LOC104803210 THA.LOC104824628 THA.LOC104826458

RNA biosynthesis > RNA polymerase II-dependent transcription > transcription co-activation > MEDIATOR complex > head module > component MED20 (2):
- THA.LOC104808891
- THA.LOC104826585

RNA biosynthesis > RNA polymerase II-dependent transcription > transcription co-activation > MEDIATOR complex > head module > component MED22 (1):
THA.LOC104812397

RNA biosynthesis > RNA polymerase II-dependent transcription > transcription co-activation > MEDIATOR complex > head module > component MED28 (1):
THA.LOC104817488

Identifier: 15.3.4.4.1
Parent bin: RNA biosynthesis > RNA polymerase II-dependent transcription > transcription co-activation > MEDIATOR complex
Child terms with annotated genes: RNA biosynthesis > RNA polymerase II-dependent transcription > transcription co-activation > MEDIATOR complex > head module > component MED6 (1); RNA biosynthesis > RNA polymerase II-dependent transcription > transcription co-activation > MEDIATOR complex > head module > component MED30 (1); RNA biosynthesis > RNA polymerase II-dependent transcription > transcription co-activation > MEDIATOR complex > head module > component MED8 (1); RNA biosynthesis > RNA polymerase II-dependent transcription > transcription co-activation > MEDIATOR complex > head module > component MED11 (1); RNA biosynthesis > RNA polymerase II-dependent transcription > transcription co-activation > MEDIATOR complex > head module > component MED17 (1); RNA biosynthesis > RNA polymerase II-dependent transcription > transcription co-activation > MEDIATOR complex > head module > component MED18 (1); RNA biosynthesis > RNA polymerase II-dependent transcription > transcription co-activation > MEDIATOR complex > head module > component MED19 (4); RNA biosynthesis > RNA polymerase II-dependent transcription > transcription co-activation > MEDIATOR complex > head module > component MED20 (2); RNA biosynthesis > RNA polymerase II-dependent transcription > transcription co-activation > MEDIATOR complex > head module > component MED22 (1); RNA biosynthesis > RNA polymerase II-dependent transcription > transcription co-activation > MEDIATOR complex > head module > component MED28 (1)
